S-adenosyl-L-methionine biosynthesis in Sediminicurvatus halobius

Class: Amino-acid biosynthesis. Proteins placed by automatic annotation (unreviewed entries).

Other members. Genes: DEM34_19240 (A0A2U2MVM4)
